Organism: Magnolia biondii
Source: MapMan bin assignment (PLAZA 5.0)

Reverse transcriptase protein component TERT (1):
MBI03_g07304_MAGBIO

Associated component POT (2):
MBI07_g11051_MAGBIO, MBI08_g04930_MAGBIO

Associated TERT:POT-interacting component ARM (3):
MBI02_g32602_MAGBIO, MBI15_g16863_MAGBIO, MBI02_g21208_MAGBIO

MapMan bin: Cell cycle organisation > DNA replication > telomere replication > telomerase ribonucleoprotein complex
Identifier: 13.2.5.1
Parent bin: Cell cycle organisation > DNA replication > telomere replication
Child terms with annotated genes: Cell cycle organisation > DNA replication > telomere replication > telomerase ribonucleoprotein complex > reverse transcriptase protein component TERT (1); Cell cycle organisation > DNA replication > telomere replication > telomerase ribonucleoprotein complex > associated component POT (2); Cell cycle organisation > DNA replication > telomere replication > telomerase ribonucleoprotein complex > associated TERT:POT-interacting component ARM (3)
